EMBL GEMs Acinetobacter bohemicus ANC 3994, a genome-scale metabolic model of Acinetobacter bohemicus ANC 3994: subsystems with one or two reactions
The model file names no subsystems; reactions are grouped by the subsystem or pathway that their identifiers have in BiGG, VMH, KEGG or MetaCyc, so a group may be only a fragment of its pathway.

1. 3-oxoadipyl-CoA thiolase, EC 2.3.1.174
   CoA + 3-Oxoadipyl-CoA -> Acetyl-CoA + Succinyl-CoA  (cytosol)
   Genes: WP_004649018.1 or WP_004651155.1
Subsystem: Benzoate degradation

1. 4-Aminobutyraldehyde:NAD+ oxidoreductase, EC 1.2.1.3
   4-Aminobutanal + H2O + NADP+ -> 4-Aminobutanoate + 2 H+ + NADPH  (cytosol)
   Genes: exaC
Subsystem: Urea cycle and metabolism of amino groups

1. Phosphoacetylglucosamine mutase, EC 5.4.2.3
   N-Acetyl-D-glucosamine 6-phosphate <-> N-Acetyl-D-glucosamine 1-phosphate  (cytosol)
Subsystem: Aminosugars metabolism

1. Acetolactate decarboxylase, EC 4.1.1.5
   (S)-2-Acetolactate + H+ -> CO2 + R Acetoin  (cytosol)
Subsystem: Carbohydrate Metabolism

1. Acylphosphatase (2), EC 3.6.1.7
   Acetyl phosphate + H2O -> Acetate + H+ + Phosphate  (cytosol)
   Genes: WP_004651629.1
Subsystem: Pyruvate Met

1. Deoxycytidine kinase, EC 2.7.1.145, 2.7.1.213, 2.7.1.74
   ATP + Deoxycytidine -> ADP + DCMP + H+  (cytosol)
Subsystem: Nucleotides and nucleic acids

1. Phosphoribosylaminoimidazole carboxylase, EC 4.1.1.21
   5-amino-1-(5-phospho-D-ribosyl)imidazole + CO2 <-> 5-amino-1-(5-phospho-D-ribosyl)imidazole-4-carboxylate + H+  (cytosol)
   Genes: WP_004650351.1 and WP_004650352.1
Subsystem: IMP Biosynthesis

1. Pyruvate dehydrogenase (dihydrolipoamide dehydrogenase) reversible, EC 1.8.1.4
   NAD+ + Dihydrolipoamide -> H+ + NADH + Lipoamide  (cytosol)
   Genes: WP_004649075.1 or WP_004651301.1
2. Oxoglutarate dehydrogenase (lipoamide), EC 1.2.4.2
   2-Oxoglutarate + H+ + Lipoamide <-> CO2 + S Succinyldihydrolipoamide  (cytosol)
   Genes: WP_004651299.1
Subsystem: TCA cycle

1. Aldehyde dehydrogenase  formaldehyde  NAD, EC 1.2.1.46
   Formaldehyde + H2O + NAD+ -> Formate + 2 H+ + NADH  (cytosol)
   Genes: WP_004649683.1
Subsystem: Redox Metabolism

1. D amino acid oxidase, EC 1.4.3.3
   D-Alanine + H2O + O2 -> Hydrogen peroxide + Ammonium + Pyruvate  (cytosol)
   Genes: WP_004651065.1
Subsystem: Other Amino Acid Metabolism

1. DCTP deaminase, EC 3.5.4.13
   CTP + H+ + H2O -> Ammonium + UTP  (cytosol)
   Genes: dcd
Subsystem: Pyrimidine metabolism

1. 2-dehydro-3-deoxy-D-gluconate transport via proton symport, reversible
   2-Dehydro-3-deoxy-D-gluconate [extracellular space] + H+ [extracellular space] <-> 2-Dehydro-3-deoxy-D-gluconate [cytosol] + H+ [cytosol]
   Genes: WP_004648400.1
Subsystem: Secondary transporters

1. Deoxyguanosine kinase, EC 2.7.1.113, 2.7.1.145, 2.7.1.74
   ATP + Deoxyguanosine -> ADP + DGMP + H+  (cytosol)
Subsystem: Purine metabolism

1. GTP cyclohydrolase II
   GTP + 3 H2O -> Formate + 2 H+ + Diphosphate + 2 5 Diamino 6 hydroxy 4 5 phosphoribosylamino pyrimidine  (cytosol)
   Genes: WP_004649264.1 or WP_004649640.1 or ribA
2. Diaminohydroxyphosphoribosylaminopyrimidine deaminase
   H+ + H2O + 2 5 Diamino 6 hydroxy 4 5 phosphoribosylamino pyrimidine -> 5-Amino-6-(5'-phosphoribosylamino)uracil + Ammonium  (cytosol)
   Genes: WP_004650078.1
Subsystem: Riboflavin metabolism

1. 6,7-dihydropteridine reductase, EC 1.5.1.34
   H+ + NADH + 6,7-Dihydrobiopterin -> NAD+ + Tetrahydrobiopterin  (cytosol)
   Genes: WP_004651761.1
Subsystem: Tetrahydrobiopterin

1. 3-hydroxyacyl-CoA dehydratase (3-hydroxyisobutyryl-CoA) (mitochondria), EC 4.2.1.17
   H2O + 2-Methylprop-2-enoyl-CoA -> (S)-3-Hydroxyisobutyryl-CoA  (cytosol)
Subsystem: Valine, leucine and isoleucine degradation

1. Quinon:iron(III) oxidoreductase
   2 Fe3+ [extracellular space] + Ubiquinol [cytosol] -> 2 Fe2+ [extracellular space] + 2 H+ [extracellular space] + Ubiquinone [cytosol]
2. Succinate dehydrogenase cytochrome b
   FADH2 + Ubiquinone -> FAD + Ubiquinol  (cytosol)
   Genes: WP_004651433.1
Subsystem: Energy Metabolism

1. FMN reductase  NADPH dependent
   FMN + H+ + NADPH -> NADP+ + Flavin mononucleotide reduced  (cytosol)
Subsystem: Membrane bioenergetics

1. Beta-glucuronidase (tryptophanyl)
   H2O + Tryptophanyl-beta-D-glucuronide -> D-Glucuronate + H+ + L-Tryptophan  (cytosol)
2. Glucuronosyltransferase (tryptophanyl)
   L-Tryptophan + UDP-D-glucuronate <-> UDP + Tryptophanyl-beta-D-glucuronide  (cytosol)
Subsystem: Galactose metabolism

1. D-Glyceraldehyde dehydrogenase, EC 1.2.1.3
   D-Glyceraldehyde + H2O + NAD+ -> (R)-Glycerate + 2 H+ + NADH  (cytosol)
   Genes: exaC
Subsystem: Glycerolipid metabolism

1. Glycerate kinase, EC 2.7.1.31
   ATP + (R)-Glycerate -> 3-Phospho-D-glycerate + ADP + H+  (cytosol)
   Genes: WP_034696983.1
Subsystem: Glyoxylate Metabolism

1. Glyoxalase I; Ni-dependent, EC 4.4.1.5
   (R)-S-Lactoylglutathione <-> Reduced glutathione + Methylglyoxal  (cytosol)
   Genes: WP_004648449.1
Subsystem: Calvin cycle/Pentose phosphate pathway

1. Glutathione peridoxase, EC 1.11.1.9
   2 Reduced glutathione + Hydrogen peroxide -> Oxidized glutathione + 2 H2O  (cytosol)
   Genes: WP_004649557.1 or WP_004651593.1
2. Glutathione hydralase (periplasmic), EC 3.4.19, 3.4.19.13
   Reduced glutathione + H2O -> Cys-Gly + L-Glutamate  (cytosol)
Subsystem: Glutathione metabolism

1. Hydroxymethylglutaryl-CoA lyase, EC 4.1.3.4
   Hydroxymethylglutaryl CoA -> Acetoacetate + Acetyl-CoA  (cytosol)
   Genes: WP_004649092.1
Subsystem: Terpenoid backbone biosynthesis

1. Histidinol phosphate transaminase, EC 2.6.1.9
   L-Glutamate + 3-(Imidazol-4-yl)-2-oxopropyl phosphate -> 2-Oxoglutarate + H+ + L-Histidinol phosphate  (cytosol)
   Genes: WP_004648581.1
2. 5 deoxyribos 5 ylhomocysteinase, EC 4.4.1.21
   H2O + S-Ribosyl-L-homocysteine -> L-Homocysteine + D-Ribose  (cytosol)
Subsystem: Amino acids and related molecules

1. Potassium transport out via proton antiport
   Potassium [cytosol] + H+ [extracellular space] -> H+ [cytosol] + Potassium [extracellular space]
   Genes: WP_004650011.1 or WP_004650013.1 or ACSSVE_RS07705 or ACSSVE_RS07710
2. Nitrite transport, extracellular
   Nitrite [cytosol] -> Nitrite [extracellular space]
   Genes: WP_004651589.1
Subsystem: Channel-type facilitator

1. 2C-methyl-D-erythritol 2,4 cyclodiphosphate dehydratase
   2-C-methyl-D-erythritol 2,4-cyclodiphosphate + H+ -> 1-hydroxy-2-methyl-2-(E)-butenyl 4-diphosphate + H2O  (cytosol)
   Genes: WP_004649835.1
Subsystem: Polyprenyl Metabolism

1. (S)-Methylmalonate semialdehyde:NAD+ oxidoreductase (CoA-propanoylating), EC 1.2.1.27
   CoA + NAD+ + (S)-Methylmalonate semialdehyde -> CO2 + NADH + Propanoyl-CoA  (cytosol)
   Genes: WP_004649326.1
Subsystem: Propanoate metabolism

1. 5,10-methylenetetrahydrofolate reductase (Ferredoxin) Electron bifurcating
   H+ + 5,10-Methylenetetrahydrofolate + 2 NADH + Ferredoxin (oxidized form 4:2) <-> 5-Methyltetrahydrofolate + 2 NAD+ + Ferredoxin (reduced form 4:2)  (cytosol)
   Genes: WP_004648519.1
Subsystem: Wood Ljungadhl Pathway

1. Ammomnium proton dissociation
   H+ + Ammonia <-> Ammonium  (cytosol)
   Genes: none (spontaneous)
Subsystem: Other

1. Nucleoside-triphosphatase (ATP), EC 3.6.4.9
   ATP + H2O -> ADP + H+ + Phosphate  (cytosol)
   Genes: ftsH or WP_004649753.1 or WP_004650885.1
2. ATP maintenance requirement, EC 3.6.1.15, 3.6.1.3, 3.6.1.5
   ATP + H2O -> ADP + H+ + Phosphate  (cytosol)
   Genes: none (spontaneous)
Subsystem: Biomass and maintenance functions

1. NTRARz
   Nitrate + Reduced thioredoxin -> H2O + Nitrite + Oxidized thioredoxin  (cytosol)
   Genes: ahpC
Subsystem: Nitrite metabolism

1. Ornithine transacetylase, EC 2.3.1.35
   N2-Acetyl-L-ornithine + L-Glutamate <-> N-Acetyl-L-glutamate + Ornithine  (cytosol)
   Genes: WP_004649310.1 or WP_004649497.1
2. Phosphoserine:homoserine phosphotransferase
   L-Homoserine + O-Phospho-L-serine -> O-Phospho-L-homoserine + L-Serine  (cytosol)
   Genes: WP_004651741.1
Subsystem: Amino Acid Metabolism

1. Phenylacetic acid transport via outer membrane porin
   Phenylacetic acid [extracellular space] <-> Phenylacetic acid [periplasm]
   Genes: WP_004651125.1 or WP_004651837.1
Subsystem: Aromatic Acid Breakdown

1. Pyruvate dehydrogenase (lipoamide), EC 1.2.4.1
   H+ + Pyruvate + Lipoamide -> CO2 + S-Acetyldihydrolipoamide  (cytosol)
   Genes: WP_004649075.1 or aceE
2. Pyruvate dehydrogenase (dihydrolipoamide) reversible, EC 2.3.1.12
   CoA + S-Acetyldihydrolipoamide <-> Acetyl-CoA + Dihydrolipoamide  (cytosol)
   Genes: WP_004650770.1
Subsystem: Gluconeogenesis

1. L-Phenylalanine,tetrahydrobiopterin:oxygen oxidoreductase (4-hydroxylating) Phenylalanine, tyrosine and tryptophan biosynthesis EC:1.14.16.1
   O2 + L-Phenylalanine + Tetrahydrobiopterin -> H2O + L-Tyrosine + 6,7-Dihydrobiopterin  (cytosol)
Subsystem: Homogentisate Pathway

1. Polyphosphate kinase
   ATP + Diphosphate -> ADP + Inorganic triphosphate  (cytosol)
   Genes: WP_004648208.1 or WP_004650001.1
2. Polyphosphate kinase
   ATP + Phosphate -> ADP + Diphosphate  (cytosol)
   Genes: WP_004650001.1
Subsystem: Respiration

1. Pyridoxine oxidase, EC 1.4.3.5
   O2 + Pyridoxine -> Hydrogen peroxide + Pyridoxal  (cytosol)
   Genes: WP_004650765.1
Subsystem: Vitamin B6 metabolism

1. Pyridoxal oxidase, EC 1.4.3.5
   2 Hydrogen peroxide + Pyridoxamine -> 2 H2O + Ammonium + 0.5 O2 + Pyridoxal  (cytosol)
   Genes: WP_004650765.1
Subsystem: Pyridoxine Metabolism

1. SER AL, EC 4.3.1.19
   L-Serine -> H+ + Pyruvate + Ammonia  (cytosol)
   Genes: WP_004651806.1
Subsystem: Glycine, serine and threonine metabolism

1. Succinyl-coA reductase (NADPH), EC 1.2.1.76
   H+ + NADPH + Succinyl-CoA <-> CoA + NADP+ + Succinic semialdehyde  (cytosol)
   Genes: WP_004649288.1
Subsystem: Oxidoreduction of electron transfer metabolites

1. Hydrogen peroxide reductase (thioredoxin), EC 1.11.1.16
   Hydrogen peroxide + Reduced thioredoxin -> 2 H2O + Oxidized thioredoxin  (cytosol)
   Genes: WP_004649557.1 or (WP_004648360.1 and trxA) or (WP_004648360.1 and trxC) or (trxA and WP_004650995.1) or (trxC and WP_004650995.1)
Subsystem: Cofactor and Prosthetic Group Metabolism

1. Thiaminase, EC 3.5.99.2
   H2O + Thiamin -> 4-Amino-5-hydroxymethyl-2-methylpyrimidine + 4-Methyl-5-(2-hydroxyethyl)-thiazole + H+  (cytosol)
   Genes: WP_004650731.1
Subsystem: Thiamine metabolism

1. Tryptophan transaminase, EC 2.6.1.27
   2-Oxoglutarate + L-Tryptophan <-> L-Glutamate + Indolepyruvate  (cytosol)
   Genes: WP_004651376.1 or WP_004651547.1
Subsystem: Tryptophan metabolism